AMP biosynthesis via de novo pathway in Flintibacter faecis

Class: Purine metabolism. Proteins placed by automatic annotation (unreviewed entries).

Sub-pathway: AMP from IMP
Step 1 of 2: adenylosuccinate synthase (EC 6.3.4.4). Genes: purA (H8S55_00995, A0A8J6J1J9)
  IMP + L-aspartate + GTP = N(6)-(1,2-dicarboxyethyl)-AMP + GDP + phosphate + 2 H(+) [RHEA:15753]
Step 2 of 2: adenylosuccinate lyase (EC 4.3.2.2). Genes: H8S55_09615 (A0A8J6J4M7)
  (2S)-2-[5-amino-1-(5-phospho-beta-D-ribosyl)imidazole-4-carboxamido]succinate = 5-amino-1-(5-phospho-beta-D-ribosyl)imidazole-4-carboxamide + fumarate [RHEA:23920]
  N(6)-(1,2-dicarboxyethyl)-AMP = fumarate + AMP [RHEA:16853]
